Organism: Manihot esculenta
Source: MapMan bin assignment (MapMan store resource 540)

Canonical component alpha (2):
- LOC110604013 (guanine nucleotide-binding protein alpha-1 subunit)
- LOC110612187 (guanine nucleotide-binding protein alpha-1 subunit)

Non-canonical component alpha (5):
- LOC110600896 (extra-large guanine nucleotide-binding protein 1)
- LOC110630023 (extra-large guanine nucleotide-binding protein 1)
- LOC110604685 (extra-large guanine nucleotide-binding protein 1)
- LOC110600919 (extra-large guanine nucleotide-binding protein 3)
- LOC110599830 (extra-large guanine nucleotide-binding protein 3)

Component beta (2):
- LOC110605200 (guanine nucleotide-binding protein subunit beta-2)
- LOC110601971 (guanine nucleotide-binding protein subunit beta-2)

Component gamma (9):
- LOC110602159 (guanine nucleotide-binding protein subunit gamma 2)
- LOC110603484 (guanine nucleotide-binding protein subunit gamma 3)
- LOC110606553 (guanine nucleotide-binding protein subunit gamma 2)
- LOC110610000 (guanine nucleotide-binding protein subunit gamma 2)
- LOC110611897 (guanine nucleotide-binding protein subunit gamma 2)
- LOC110612259 (guanine nucleotide-binding protein subunit gamma 3)
- LOC110614357 (guanine nucleotide-binding protein subunit gamma 1)
- LOC110626341 (guanine nucleotide-binding protein subunit gamma 3)
- manes.01g038800

MapMan bin: Multi-process regulation > G-protein-dependent signalling > heterotrimeric G-protein complex
Identifier: 27.9.2
Parent bin: Multi-process regulation > G-protein-dependent signalling
Child terms with annotated genes: Multi-process regulation > G-protein-dependent signalling > heterotrimeric G-protein complex > canonical component alpha (GPA) (2); Multi-process regulation > G-protein-dependent signalling > heterotrimeric G-protein complex > non-canonical component alpha (XLG) (5); Multi-process regulation > G-protein-dependent signalling > heterotrimeric G-protein complex > component beta (2); Multi-process regulation > G-protein-dependent signalling > heterotrimeric G-protein complex > component gamma (9)
